Fatty acid biosynthesis in Gossypium lobatum

Class: Lipid metabolism. Proteins placed by automatic annotation (unreviewed entries).

Member: beta-ketoacyl-[acyl-carrier-protein] synthase III (EC 2.3.1.180). Genes: Golob_016420 (A0A7J8M404)
  malonyl-[ACP] + acetyl-CoA + H(+) = 3-oxobutanoyl-[ACP] + CO2 + CoA [RHEA:12080]
Member: very-long-chain 3-oxoacyl-CoA synthase (EC 2.3.1.199). Genes: Golob_019500 (A0A7J8L7G5), Golob_019804 (A0A7J8L8R0), Golob_022083 (A0A7J8LFH8), Golob_014208 (A0A7J8LS72), Golob_026094 (A0A7J8LU16), Golob_026756 (A0A7J8LW78), Golob_027117 (A0A7J8LX96), Golob_014756 (A0A7J8LZ21), Golob_016302 (A0A7J8M3R3), Golob_007974 (A0A7J8ME91), Golob_009388 (A0A7J8MII5), Golob_009975 (A0A7J8MKC3), Golob_010695 (A0A7J8MMQ4), Golob_005472 (A0A7J8MTL3), Golob_006509 (A0A7J8MWJ0), Golob_004295 (A0A7J8N117), Golob_002318 (A0A7J8N4R9), Golob_001538 (A0A7J8NBS7), Golob_027314 (A0A7J8NDP5), Golob_000005 (A0A7J8NFB1), Golob_024782 (A0A7J8NFG2)
  a very-long-chain acyl-CoA + malonyl-CoA + H(+) = a very-long-chain 3-oxoacyl-CoA + CO2 + CoA [RHEA:32727]
Member: very-long-chain (3R)-3-hydroxyacyl-CoA dehydratase (EC 4.2.1.134). Genes: Golob_023466 (A0A7J8LJU4)
  a very-long-chain (3R)-3-hydroxyacyl-CoA = a very-long-chain (2E)-enoyl-CoA + H2O [RHEA:45812]
Other members. Genes: Golob_023693 (A0A7J8LKI6), Golob_015804 (A0A7J8M2D5), Golob_005997 (A0A7J8MUW0), Golob_002186 (A0A7J8N4P7), Golob_000952 (A0A7J8NA22)
